# Vesicle trafficking > post-Golgi trafficking > vesicle tethering > HOPS/CORVET tethering complexes > CORVET-specific component VPS3

Organism: Beta vulgaris
Source: MapMan bin assignment (PLAZA 5.0)

Genes assigned to this bin (1):
- EL10Ac8g19470

Identifier: 22.3.4.9.7
Parent bin: Vesicle trafficking > post-Golgi trafficking > vesicle tethering > HOPS/CORVET tethering complexes
